Ldah
Organism: Mus musculus (translated from human by orthology)
Evidence: text mining, prediction, high-throughput screens or automatic expansion of pathway diagrams; not curated as such by hand
Identifier: Q8BVA5
Protein name: Lipid droplet-associated hydrolase

Text-mined or predicted regulation:
- Transcription factors without a cited paper, each regulates transcription of Ldah: Cebpa, Ctcf, E2f1, E2f4, Egr1, Gata2, Hnf4a, Mitf, Sox2, Stat1 [PAZAR, DoRothEA confidence D]; Elf1 [ENCODE-proximal]; Ets1, Tfap2c [JASPAR, PAZAR, DoRothEA confidence C]; Snapc4 [ReMap, DoRothEA confidence D]